KBase model GCF_000024165.1: Fatty Acid Degradation
Organism: Candidatus Accumulibacter phosphatis
7 reactions and 14 genes.
The model file names no subsystems; reactions are grouped by the subsystem or pathway that their identifiers have in BiGG, VMH, KEGG or MetaCyc, so a group may be only a fragment of its pathway.

- NAD + (S)-3-Hydroxybutyryl-CoA <=> NADH + H+ + Acetoacetyl-CoA in the cytosol. (S)-3-Hydroxybutanoyl-CoA:NAD+ oxidoreductase (EC 1.1.1.211, 1.1.1.35), encoded by CAP2UW1_RS05180 and CAP2UW1_RS17150 and CAP2UW1_RS17165.
- 2 Acetyl-CoA <=> CoA + Acetoacetyl-CoA in the cytosol. Acetyl-CoA:acetyl-CoA C-acetyltransferase (EC 2.3.1.9), encoded by (CAP2UW1_RS17170 and CAP2UW1_RS10655 and CAP2UW1_RS15860 and CAP2UW1_RS17145) or (CAP2UW1_RS10655 and CAP2UW1_RS17170 and CAP2UW1_RS17145).
- NADH + H+ + (2E)-Octenoyl-CoA => NAD + Octanoyl-CoA in the cytosol. acyl-CoA dehydrogenase (octanoyl-CoA), encoded by CAP2UW1_RS13425.
- NADH + H+ + (2E)-Tetradecenoyl-CoA => NAD + Myristoyl-CoA in the cytosol. acyl-CoA dehydrogenase (tetradecanoyl-CoA), encoded by CAP2UW1_RS13425.
- (S)-3-Hydroxybutyryl-CoA <=> (R)-3-Hydroxybutanoyl-CoA in the cytosol. (S)-3-Hydroxybutanoyl-CoA 3-epimerase (EC 5.1.2.3), encoded by CAP2UW1_RS17165.
- (S)-3-Hydroxybutyryl-CoA <=> H2O + Crotonyl-CoA in the cytosol. (S)-3-Hydroxybutanoyl-CoA hydro-lyase (EC 4.2.1.-, 4.2.1.17, 4.2.1.55), encoded by CAP2UW1_RS10440 and CAP2UW1_RS05335 and CAP2UW1_RS06200 and CAP2UW1_RS17150 and CAP2UW1_RS17165 and CAP2UW1_RS05685.
- Crotonyl-CoA + FADH2 => FAD + H+ + Butyryl-CoA in the cytosol. Butanoyl-CoA:oxygen 2-oxidoreductase (EC 1.3.3.6, 1.3.8.1, 1.3.99.-), encoded by CAP2UW1_RS21545 and CAP2UW1_RS21530.